9627 (GEMsforTrophicLevels): Cysteine and methionine metabolism
Organism: Vulpes vulpes
47 reactions and 52 genes.

- H2O + SAH -> adenosine + homocysteine in the cytosol. HMR_3877 (EC 3.3.1.1), encoded by AHCYL1 or AHCY or AHCYL2. PMID 8093102.
- homocysteine + serine -> H2O + L-cystathionine in the cytosol. HMR_3879 (EC 4.2.1.22), encoded by CBS. PMID 681363.
- H2O + L-cystathionine -> 2-oxobutyrate + cysteine + H+ + NH3 in the cytosol. HMR_3881 (EC 4.4.1.1), encoded by CTH. PMID 10212249, 629532.
- AKG + cysteine <-> glutamate + mercaptopyruvate in the cytosol. HMR_3912 (EC 2.6.1.1, 2.6.1.3), encoded by GOT1 or GOT2. PMID 7426616, 7719646.
- 4-methylthio-2-oxobutanoic acid + glutamate -> AKG + methionine in the cytosol. HMR_5391 (EC 2.6.1.5), encoded by TAT.
- 3-sulfopyruvate + glutamate <-> AKG + L-cysteate in the cytosol. HMR_8066 (EC 2.6.1.1, 2.6.1.3), encoded by GOT1 or GOT2.
- ATP + H2O + methionine -> Pi + PPi + SAM in the cytosol. HMR_3875 (EC 2.5.1.6), encoded by MAT2A or MAT2B or MAT1A. PMID 7213623.
- H2O + N-acetylmethionine <-> acetate + methionine in the cytosol. HMR_3919 (EC 3.5.1.14), encoded by ACY1. PMID 9518469.
- H2O + methionine + O2 -> 4-methylthio-2-oxobutanoic acid + H+ + H2O2 + NH3 in the cytosol. HMR_5390 (EC 1.4.3.2), encoded by IL4I1.
- methionine + pyruvate <-> alanine + 4-Methyl-Thio-Oxo-Butyrate in the cytosol. Methionine Transaminase (EC 3.1.1.3), no gene assigned. PMID 1770796, 3689352, 7848263, 619045.
- H+ + 4-Methyl-Thio-Oxo-Butyrate -> CO2 + 3-Methyl-Thio-Propionate in the cytosol. Methionine Decarboxylase (EC 3.1.1.3), no gene assigned. PMID 100496, 619045.
- H+ + mercaptopyruvate + sulfite -> H2S2O3 + pyruvate in the cytosol. HMR_3928 (EC 2.8.1.2), encoded by TST or MPST. PMID 1953758, 851908.
- cysteine + H2O <-> H+ + H2S + NH4+ + pyruvate in the cytosol. L-Cysteine L-Homocysteine-Lyase (Deaminating) (EC 4.4.1.1), encoded by CTH. PMID 10212249, 629532.
- H+ + H2S + serine -> cysteine + H2O in the cytosol. HMR_4323 (EC 4.2.1.22), encoded by CBS. PMID 681363.
- cystine + H+ + NADPH <-> 2 cysteine + NADP+ in the cytosol. HMR_3995 (EC 1.8.1.9), encoded by ATG9B or TXNRD3 or TXNRD1 or TXNRD2. PMID 18042542.
- cystine + H+ + NADH <-> 2 cysteine + NAD+ in the cytosol. L-Cysteine:NAD+ Oxidoreductase; (EC 1.8.1.6), no gene assigned.
- cysteine + H2O -> 2 H+ + H2S + NH3 + pyruvate in the cytosol. HMR_4302 (EC 4.4.1.1, 4.4.1.8), encoded by CTH. PMID 10212249, 629532.
- cystine + 2 GSH <-> 2 cysteine + GSSG in the cytosol. HMR_8682, no gene assigned.
- 3-mercaptolactate + cysteine + NAD+ -> 3-mercaptolactate-cysteine-disulfide + H+ + NADH in the cytosol. HMR_8685, no gene assigned.
- cysteine + H+ + sulfite <-> S-Sulfo-L-Cysteine in the cytosol. Formation of Sulfocysteine, no gene assigned. PMID 2621485.
- 2 GSH + L-Homocystine <-> GSSG + 2 homocysteine in the cytosol. Formation of Homocystine, no gene assigned. PMID 6808450, 24302617.
- 5-methyl-THF + homocysteine -> H+ + methionine + THF in the cytosol. HMR_3917 (EC 2.1.1.13), encoded by MTR. PMID 7961628, 9013615.
- H2O + homocysteine-thiolactone <-> H+ + homocysteine in the cytosol. HMR_3920 (EC 3.1.1.2), encoded by PON1 or PON3 or PON2. PMID 12234471, 11226414.
- mercaptopyruvate + sulfite -> pyruvate + thiosulfate in the cytosol. 3-Mercaptopyruvate:Cyanide Sulfurtransferase (EC 2.8.1.2), encoded by TST or MPST.
- hydrogen-cyanide + mercaptopyruvate -> H+ + pyruvate + thiocyanate in the cytosol. HMR_6518 (EC 2.8.1.2), encoded by TST or MPST.
- H+ + H2O2 + thiocyanate <-> H2O + hypothiocyanite in the cytosol. HMR_6523 (EC 1.11.1.7, 1.2.4.4, 1.8.1.4), encoded by BCKDHA or ENSVVUG00000005363 or PXDN or EPX or LPO or PRDX6 or PXDNL or BCKDHB or DLD.
- 3-mercaptolactate + NAD+ <-> H+ + mercaptopyruvate + NADH in the cytosol. HMR_6519 (EC 1.1.1.27), encoded by UEVLD or LOC112911557.
- CoA + H+ + N-acetyl-L-cystathionine <-> acetyl-CoA + L-cystathionine in the mitochondria. HMR_3922 (EC 2.3.1.1), encoded by NAGS. PMID 7126172.
- CoA + H+ + N-acetylmethionine <-> acetyl-CoA + methionine in the mitochondria. HMR_5418 (EC 2.3.1.1), encoded by NAGS. PMID 12594532, 12459178.
- CoA + H+ + N-acetyl-L-cysteine <-> acetyl-CoA + cysteine in the mitochondria. HMR_5419 (EC 2.3.1.1), encoded by NAGS. PMID 8898873, 7126172.
- AKG + cysteine <-> glutamate + mercaptopyruvate in the mitochondria. HMR_8684 (EC 2.6.1.1), encoded by GOT2.
- 3-sulfopyruvate + glutamate <-> AKG + L-cysteate in the mitochondria. HMR_8067 (EC 2.6.1.1, 2.6.1.3), encoded by GOT2.
- DNA + SAM -> DNA-5-methylcytosine + H+ + SAH in the cytosol. HMR_4072 (EC 2.1.1.37), encoded by (DNMT3B and DNMT1) or TRDMT1 or DNMT3A or DNMT3L.
- PAPS + thioredoxin -> 2 H+ + oxidized thioredoxin + PAP + sulfite in the cytosol. HMR_5381, encoded by LOC112917464 or LOC112922650.
- methylthioribose-1p -> S-methyl-5-thio-D-ribulose-1-phosphate in the cytosol. HMR_5385 (EC 5.3.1.23), encoded by MRI1.
- S-methyl-5-thio-D-ribulose-1-phosphate -> 2,3-diketo-5-methylthiopentyl-1-phosphate + H2O in the cytosol. HMR_5386 (EC 4.2.1.109), encoded by APIP.
- 2,3-diketo-5-methylthiopentyl-1-phosphate + H2O -> 1,2-dihydroxy-5-(methylthio)pent-1-en-3-one + Pi in the cytosol. Acireductone Synthase (EC 3.1.3.77), encoded by ENOPH1. PMID 21749716.
- 1,2-dihydroxy-5-(methylthio)pent-1-en-3-one + O2 -> 3-(methylthio)propionic acid + CO + formate + 2 H+ in the cytosol. HMR_5388 (EC 1.13.11.53), encoded by ADI1.
- 1,2-dihydroxy-5-(methylthio)pent-1-en-3-one + O2 -> 4-methylthio-2-oxobutanoic acid + formate + 2 H+ in the cytosol. Acireductone Dixoygenase 1 (EC 1.13.11.54), encoded by ADI1. PMID 21749716.
- hydrogen-cyanide + thiosulfate <-> H+ + sulfite + thiocyanate in the mitochondria. HMR_6520 (EC 2.8.1.1), encoded by TST or MPST. PMID 1953758, 9070219.
- H2O + O2 + sulfite -> H2O2 + sulfate in the mitochondria. HMR_4189 (EC 1.8.3.1), encoded by SUOX. PMID 12763039, 16475804, 17459792.
- dehydroalanine + NADPH + PAPS -> L-cysteate + NADP+ + PAP in the cytosol. HMR_8062, encoded by LOC112917464 or LOC112922650.
- (S)-3-sulfolactate + NAD+ <-> 3-sulfopyruvate + H+ + NADH in the cytosol. HMR_8068 (EC 1.1.1.37), encoded by MDH1B or MDH1.
- (S)-3-sulfolactate + NAD+ <-> 3-sulfopyruvate + H+ + NADH in the mitochondria. HMR_8069 (EC 1.1.1.37), encoded by LOC112927205 or ENSVVUG00000009218 or MDH2.
- DNA + SAM -> DNA-5-methylcytosine + H+ + SAH in the nucleus. HMR_8641 (EC 2.1.1.37), encoded by (DNMT3B and DNMT1) or TRDMT1 or DNMT3A or DNMT3L.
- cystine + H2O -> H+ + NH3 + pyruvate + thiocysteine in the cytosol. HMR_8683, encoded by CTH.
- O2 + 2 hypotaurine -> 2 taurine in the extracellular. Hypotaurine Oxidase, Extracellular, no gene assigned.

Genes: MAT2A, MAT2B, MAT1A, AHCYL1, AHCY, AHCYL2, CBS, CTH, GOT1, GOT2, MTR, ACY1, PON1, PON3, PON2, NAGS, TST, MPST, ATG9B, TXNRD3, TXNRD1, TXNRD2, DNMT3B, DNMT1, TRDMT1, DNMT3A, DNMT3L, SUOX, LOC112917464, LOC112922650, MRI1, APIP, ENOPH1, ADI1, IL4I1, TAT, UEVLD, LOC112911557, BCKDHA, ENSVVUG00000005363, PXDN, EPX, LPO, PRDX6, PXDNL, BCKDHB, DLD, MDH1B, MDH1, LOC112927205, ENSVVUG00000009218, MDH2